L-homocysteine biosynthesis in Acidithiobacillus thiooxidans ATCC 19377

Class: Amino-acid biosynthesis. Proteins placed by automatic annotation (unreviewed entries).

Sub-pathway: L-homocysteine from S-adenosyl-L-homocysteine
Step 1 of 1: adenosylhomocysteinase (EC 3.13.2.1). Genes: ahcY (GCD22_03217, A0A5P9XVC1)
  S-adenosyl-L-homocysteine + H2O = L-homocysteine + adenosine [RHEA:21708]
